# Amino acid metabolism > biosynthesis > glutamate family > glutamate-derived amino acids > ornithine > N-acetylglutamate kinase

Organism: Malus domestica
Source: MapMan bin assignment (PLAZA 5.0)

Genes assigned to this bin (1):
- MD08G1134500

Identifier: 4.1.1.1.1.2
Parent bin: Amino acid metabolism > biosynthesis > glutamate family > glutamate-derived amino acids > ornithine
